Carbon fixation pathways in prokaryotes in Naumovozyma dairenensis (strain ATCC 10597 / BCRC 20456 / CBS 421 / NBRC 0211 / NRRL Y-12639)
Subsystem of Path2Models BMID000000142066, a genome-scale metabolic model of Naumovozyma dairenensis (strain ATCC 10597 / BCRC 20456 / CBS 421 / NBRC 0211 / NRRL Y-12639). It holds 21 reactions and 42 genes.
The model assigns no subsystems; reactions are grouped by the KEGG pathway of their KEGG reaction, so a group may be only a fragment of its pathway. Arrows are two-way because the pipeline did not curate directions.

1. Succinate:CoA ligase (ADP-forming), EC 6.2.1.4, 6.2.1.5
   ADP + phosphate + succinyl-CoA(5-) <=> CoA + succinate(2-) + ATP  (intracellular)
   Genes: LSC2 or LSC1

2. Succinate:(acceptor) oxidoreductase, EC 1.3.5.1, 1.3.99.1
   H(+) + succinate(2-) + FAD <=> H(+) + FADH2 + fumarate(2-)  (intracellular)
   Genes: SDH4 or SDH1 or TIM18 or SDH3 or NDAI0H00250

3. (S)-malate hydro-lyase (fumarate-forming), EC 4.2.1.2
   H2O + fumarate(2-) <=> (S)-malate  (intracellular)
   Genes: FUM1

4. (S)-malate:NAD+ oxidoreductase, EC 1.1.1.299, 1.1.1.37, 1.1.1.38
   H(+) + NADH(2-) + oxaloacetate <=> NAD(+) + (S)-malate  (intracellular)
   Genes: MDH1 or MDH3 or MDH2

5. 5-methyltetrahydrofolate:NAD+ oxidoreductase, EC 1.5.1.20
   H(+) + NADH(2-) + (6R)-5,10-methylenetetrahydrofolate <=> 5-methyltetrahydrofolate(2-) + NAD(+)  (intracellular)
   Genes: MET12 or MET13

6. isocitrate hydro-lyase (cis-aconitate-forming), EC 4.2.1.3
   H2O + cis-aconitate(3-) <=> isocitrate(3-)  (intracellular)
   Genes: ACO1 or ACO2

7. Isocitrate:NADP+ oxidoreductase (decarboxylating), EC 1.1.1.42
   CO(2) + 2-oxoglutarate + NADPH <=> NADP(+) + isocitrate(3-)  (intracellular)
   Genes: IDP1 or IDP2 or IDH1 or IDH2

8. 3-hydroxypropionate:NADP+ oxidoreductase, EC 1.1.1.-, 1.1.1.298
   H(+) + 3-oxopropanoate + NADPH <=> NADP(+) + 3-hydroxypropanoate  (intracellular)
   Genes: ORA1

9. 5,10-methylenetetrahydrofolate:NADP+ oxidoreductase, EC 1.5.1.5
   (6R)-5,10-methylenetetrahydrofolate + NADP(+) <=> (6R)-5,10-methenyltetrahydrofolate + NADPH  (intracellular)
   Genes: MIS1 or ADE3 or MTD1

10. 5,10-Methenyltetrahydrofolate 5-hydrolase (decyclizing), EC 3.5.4.9, 6.3.4.3
   H2O + (6R)-5,10-methenyltetrahydrofolate <=> H(+) + 10-formyltetrahydrofolate(2-)  (intracellular)
   Genes: MIS1 or ADE3

11. Formate:tetrahydrofolate ligase (ADP-forming), EC 3.5.4.9, 6.3.4.3
   ATP + formate + (6S)-5,6,7,8-tetrahydrofolate <=> 10-formyltetrahydrofolate(2-) + ADP + phosphate  (intracellular)
   Genes: MIS1 or ADE3 or ADE8 or NDAI0E01880 or ADE17

12. citrate hydro-lyase (cis-aconitate-forming), EC 4.2.1.3, 4.2.1.4
   H2O + cis-aconitate(3-) <=> citrate  (intracellular)
   Genes: ACO1 or ACO2

13. acetyl-CoA:oxaloacetate C-acetyltransferase [(pro-S)-carboxymethyl-forming, ADP-phosphorylating], EC 2.3.3.8, 4.1.3.6
   CoA + citrate + ATP <=> acetyl-CoA(4-) + oxaloacetate + ADP + phosphate  (intracellular)
   Genes: CIT3 or CIT2

14. Acetate:CoA ligase (AMP-forming), EC 6.2.1.1
   diphosphate(3-) + AMP + acetyl-CoA(4-) <=> CoA + acetate + ATP  (intracellular)
   Genes: NDAI0A01240 or ACS1

15. Acetyl-CoA:acetyl-CoA C-acetyltransferase, EC 2.3.1.16, 2.3.1.9
   CoA + acetoacetyl-CoA(4-) <=> 2 acetyl-CoA(4-)  (intracellular)
   Genes: ERG10

16. Acetyl-CoA:carbon-dioxide ligase (ADP-forming), EC 6.4.1.2
   H(+) + malonyl-CoA(5-) + ADP + phosphate <=> acetyl-CoA(4-) + ATP + bicarbonate  (intracellular)
   Genes: NDAI0I00570

17. Pyruvate:carbon-dioxide ligase (ADP-forming), EC 6.4.1.1
   pyruvate + ATP + bicarbonate <=> H(+) + oxaloacetate + ADP + phosphate  (intracellular)
   Genes: PYC1

18. phosphate:oxaloacetate carboxy-lyase (adding phosphate;phosphoenolpyruvate-forming), EC 4.1.1.31
   H(+) + oxaloacetate + phosphate <=> CO(2) + H2O + phosphoenolpyruvate  (intracellular)
   Genes: PCK1

19. pyruvate:ferredoxin 2-oxidoreductase (CoA-acetylating), EC 1.2.7.-, 1.2.7.1
   H(+) + CO(2) + reduced ferredoxin + acetyl-CoA(4-) <=> CoA + oxidized ferredoxin + pyruvate  (intracellular)
   Genes: PDA1 or LPD1 or PDB1 or LAT1

20. 2-oxoglutarate:ferredoxin oxidoreductase (decarboxylating), EC 1.2.7.3
   2 H(+) + CO(2) + 2 reduced ferredoxin + succinyl-CoA(5-) <=> CoA + 2 oxidized ferredoxin + 2-oxoglutarate  (intracellular)
   Genes: KGD1 or LPD1 or KGD2

21. ATP:pyruvate,water phosphotransferase, EC 2.7.9.2
   H2O + pyruvate + ATP <=> 2 H(+) + AMP + phosphoenolpyruvate + phosphate  (intracellular)
   Genes: PYK2 or CDC19

Genes: NDAI0A01240, ACS1, LSC2, LSC1, FUM1, ACO1, ACO2, MDH1, MDH3, MDH2, PYC1, ERG10, ORA1, IDP1, IDP2, IDH1, IDH2, NDAI0I00570, MET12, MET13, MIS1, ADE3, MTD1, ADE8, NDAI0E01880, ADE17, PDA1, LPD1, PDB1, LAT1, CIT3, CIT2, PCK1, PYK2, CDC19, KGD1, KGD2, SDH4, SDH1, TIM18, SDH3, NDAI0H00250